Organism: Brassica napus
Source: MapMan bin assignment (PLAZA 5.0)

Genes assigned to this bin (4):
A10p19090 BNapus_Darmor_BZH_scaffold_38p01260 C02p10520 C09p55170

MapMan bin: Protein modification > phosphorylation > protein kinase (TLK)
Identifier: 18.4.20
Parent bin: Protein modification > phosphorylation
